Ether lipid biosynthesis in Salmo salar

Class: Glycerolipid metabolism. Proteins placed by automatic annotation (unreviewed entries).

Member: alkylglycerone-phosphate synthase (EC 2.5.1.26). Genes: agps (A0A1S3PM70)
  a long chain fatty alcohol + a 1-acylglycerone 3-phosphate = a 1-O-alkylglycerone 3-phosphate + a long-chain fatty acid + H(+) [RHEA:36171]
  1-hexadecanoylglycerone 3-phosphate + a long-chain fatty acid = a 1-acylglycerone 3-phosphate + hexadecanoate [RHEA:40727]
  1-hexadecanoylglycerone 3-phosphate + hexadecan-1-ol = 1-O-hexadecylglycerone 3-phosphate + hexadecanoate + H(+) [RHEA:40659]
